EMBL GEMs Elioraea tepidiphila DSM 17972: Valine, leucine and isoleucine degradation
Organism: Elioraea tepidiphila DSM 17972
5 reactions and 2 genes.
The model file names no subsystems; reactions are grouped by the subsystem or pathway that their identifiers have in BiGG, VMH, KEGG or MetaCyc, so a group may be only a fragment of its pathway.

- H2O + 2-Methylprop-2-enoyl-CoA => (S)-3-Hydroxyisobutyryl-CoA in the cytosol. 3-hydroxyacyl-CoA dehydratase (3-hydroxyisobutyryl-CoA) (mitochondria) (EC 4.2.1.17), no gene assigned.
- H2O + Trans-2-Methylbut-2-enoyl-CoA <=> (S)-3-Hydroxy-2-methylbutyryl-CoA in the cytosol. 2 Methylprop 2 enoyl CoA  2 Methylbut 2 enoyl CoA (EC 4.2.1.17), encoded by WP_019015237.1.
- NAD+ + (S)-3-Hydroxy-2-methylbutyryl-CoA <=> H+ + NADH + 2-Methyl-3-acetoacetyl-CoA in the cytosol. 3 hydroxyacyl CoA dehydrogenase  2 Methylacetoacetyl CoA (EC 1.1.1.35), no gene assigned.
- CoA + 2-Methyl-3-acetoacetyl-CoA => Acetyl-CoA + Propanoyl-CoA in the cytosol. 2-Methylacetyl-CoA thiolase (EC 2.3.1.9), encoded by WP_019014682.1.
- (S)-3-Methyl-2-oxopentanoate + CoA + NAD+ => CO2 + NADH + 2-Methylbutanoyl-CoA in the cytosol. 2-oxoisovalerate dehydrogenase (acylating; 3-methyl-2-oxopentanoate) (EC 1.2.1.25), no gene assigned.